Clusters of the STRING functional association network
Organism: Cynara cardunculus var. scolymus

Mediator complex: Ccrd_005054, Ccrd_000885, Ccrd_000419, Ccrd_023368, Ccrd_020306, Ccrd_010865, Ccrd_010049, Ccrd_009474, Ccrd_003772, Ccrd_015478
Mediator of RNA polymerase II transcription subunit 32, and Regulation of cell wall pectin metabolic process: Ccrd_005054, Ccrd_000885, Ccrd_000419, Ccrd_010865, Ccrd_009474
Mostly uncharacterized, incl. Tissue homeostasis, and Regulation of histone H3-K9 acetylation: Ccrd_026216, Ccrd_004252, Ccrd_003780, Ccrd_002197, Ccrd_000553, Ccrd_017878, Ccrd_017204, Ccrd_010412, Ccrd_009553, Ccrd_007454, Ccrd_008433, Ccrd_009868
Mixed, incl. Regulation of histone H3-K9 acetylation, and Methyltransferase domain: Ccrd_002197, Ccrd_000553, Ccrd_017878, Ccrd_009553, Ccrd_007454, Ccrd_008433, Ccrd_009868
Chaperonin-containing T-complex: Ccrd_026059, Ccrd_025150, Ccrd_025779, Ccrd_018268, Ccrd_025089
Mostly uncharacterized, incl. GT10-like, C-terminal domain superfamily, and Methionine S-methyltransferase: Ccrd_024131, Ccrd_025375, Ccrd_024088, Ccrd_026834, Ccrd_007201, Ccrd_006754, Ccrd_006294, Ccrd_002887, Ccrd_001754, Ccrd_000912, Ccrd_000238, Ccrd_023367, Ccrd_021264, Ccrd_019991, Ccrd_019574, Ccrd_019369, Ccrd_019102, Ccrd_018729, Ccrd_018173, Ccrd_018060, Ccrd_017510, Ccrd_014929, Ccrd_014901, Ccrd_014361, Ccrd_014053, Ccrd_011876, Ccrd_011596, Ccrd_011452, Ccrd_011207, Ccrd_010787, Ccrd_010613, Ccrd_005659, Ccrd_004490, Ccrd_023764, Ccrd_022501, Ccrd_019115, Ccrd_017952, Ccrd_014437, Ccrd_026221, Ccrd_023016, Ccrd_022459, Ccrd_018058, Ccrd_016241
Mostly uncharacterized, incl. Transmembrane Fragile-X-F protein , and Transcription factor BIM1/2/3: Ccrd_024131, Ccrd_025375, Ccrd_006754, Ccrd_002887, Ccrd_001754, Ccrd_000912, Ccrd_023367, Ccrd_021264, Ccrd_019574, Ccrd_019102, Ccrd_018060, Ccrd_017510, Ccrd_014901, Ccrd_014053, Ccrd_011452, Ccrd_005659, Ccrd_023764, Ccrd_019115, Ccrd_017952, Ccrd_026221, Ccrd_023016, Ccrd_018058
Mixed, incl. Transmembrane Fragile-X-F protein , and HAUS augmin-like complex subunit 4: Ccrd_024131, Ccrd_006754, Ccrd_002887, Ccrd_000912, Ccrd_023367, Ccrd_018060, Ccrd_014053, Ccrd_019115, Ccrd_023016, Ccrd_018058
Mixed, incl. Transmembrane Fragile-X-F protein , and Transcription factor BIM1/2/3: Ccrd_024131, Ccrd_002887, Ccrd_023367, Ccrd_014053, Ccrd_023016
Mixed, incl. NET domain, and Pyrimidine nucleotide-sugar transmembrane transporter activity: Ccrd_025375, Ccrd_001754, Ccrd_019574, Ccrd_014901, Ccrd_017952
Mixed, incl. GT10-like, C-terminal domain superfamily, and Methionine S-methyltransferase: Ccrd_024088, Ccrd_026834, Ccrd_007201, Ccrd_006294, Ccrd_000238, Ccrd_019991, Ccrd_019369, Ccrd_018729, Ccrd_018173, Ccrd_014929, Ccrd_014361, Ccrd_011876, Ccrd_011596, Ccrd_010787, Ccrd_010613, Ccrd_004490, Ccrd_022501, Ccrd_014437, Ccrd_022459, Ccrd_016241
Mixed, incl. GT10-like, C-terminal domain superfamily, and Methionine S-methyltransferase: Ccrd_024088, Ccrd_026834, Ccrd_007201, Ccrd_019991, Ccrd_019369, Ccrd_018729, Ccrd_014929, Ccrd_014361, Ccrd_010787, Ccrd_010613, Ccrd_004490, Ccrd_022501, Ccrd_014437, Ccrd_016241
Mixed, incl. GT10-like, C-terminal domain superfamily, and Putative O-fucosyltransferase, plant: Ccrd_024088, Ccrd_019369, Ccrd_018729, Ccrd_010787, Ccrd_010613, Ccrd_022501, Ccrd_016241
Mixed, incl. Domain of unknown function DUF4057, and Zinc finger, MIZ-type: Ccrd_026834, Ccrd_007201, Ccrd_014929, Ccrd_014361, Ccrd_004490
Mostly uncharacterized, incl. Jacalin-like lectin domain, plant, and Tail-anchored membrane protein insertion into ER membrane: Ccrd_024069, Ccrd_025744, Ccrd_025482, Ccrd_024905, Ccrd_024904, Ccrd_008933, Ccrd_005808, Ccrd_005619, Ccrd_004943, Ccrd_002987, Ccrd_001866, Ccrd_001010, Ccrd_000480, Ccrd_022227, Ccrd_020296, Ccrd_019966, Ccrd_019250, Ccrd_018575, Ccrd_017665, Ccrd_017419, Ccrd_014913, Ccrd_010175, Ccrd_026875, Ccrd_025498, Ccrd_004398, Ccrd_021799, Ccrd_018703, Ccrd_015488, Ccrd_000425, Ccrd_023398, Ccrd_022767, Ccrd_017674, Ccrd_015110, Ccrd_011416
Mixed, incl. Heavy metal-associated isoprenylated plant protein 4/7/8/17/18/19, and Domain of unknown function DUF4057: Ccrd_025744, Ccrd_005619, Ccrd_004943, Ccrd_002987, Ccrd_001866, Ccrd_000480, Ccrd_022227, Ccrd_019966, Ccrd_017665, Ccrd_017419, Ccrd_004398, Ccrd_015488, Ccrd_000425, Ccrd_022767, Ccrd_015110
Mixed, incl. Domain of unknown function DUF4057, and Heavy metal-associated isoprenylated plant protein 4/7/8/17/18/19: Ccrd_025744, Ccrd_004943, Ccrd_002987, Ccrd_001866, Ccrd_022227, Ccrd_019966, Ccrd_017665, Ccrd_017419, Ccrd_022767, Ccrd_015110
Mixed, incl. Domain of unknown function DUF4057, and Major pollen allergen Lol pI: Ccrd_025744, Ccrd_002987, Ccrd_022227, Ccrd_019966, Ccrd_017665
Mixed, incl. Heavy metal-associated isoprenylated plant protein 4/7/8/17/18/19, and Protein of unknown function (DUF642): Ccrd_004943, Ccrd_001866, Ccrd_017419, Ccrd_022767, Ccrd_015110
Mixed, incl. Pentatricopeptide repeat-containing protein DG1/EMB2279-like, and Soybean trypsin inhibitor (Kunitz) family of protease inhibitors: Ccrd_005619, Ccrd_000480, Ccrd_004398, Ccrd_015488, Ccrd_000425
Mixed, incl. Tail-anchored membrane protein insertion into ER membrane, and Galactinol-sucrose galactosyltransferase activity: Ccrd_025482, Ccrd_024905, Ccrd_008933, Ccrd_005808, Ccrd_001010, Ccrd_020296, Ccrd_019250, Ccrd_018575, Ccrd_014913, Ccrd_010175, Ccrd_026875, Ccrd_025498, Ccrd_018703, Ccrd_023398, Ccrd_011416
Mixed, incl. Peptidase M8, leishmanolysin, and Tail-anchored membrane protein insertion into ER membrane: Ccrd_024905, Ccrd_005808, Ccrd_018575, Ccrd_010175, Ccrd_023398
Mixed, incl. Protein of unknown function (DUF3522), and Polycistronic mRNA processing: Ccrd_025482, Ccrd_008933, Ccrd_020296, Ccrd_019250, Ccrd_011416
Mixed, incl. Transcription factor ILR3-like, and Anterior/posterior pattern specification: Ccrd_004643, Ccrd_022652, Ccrd_022468, Ccrd_020233, Ccrd_002741, Ccrd_011245
Mixed, incl. TMEM115/Pdh1/Rbl19, and Plant specific mitochondrial import receptor subunit TOM20: Ccrd_024752, Ccrd_024235, Ccrd_006212, Ccrd_004836, Ccrd_004449, Ccrd_002645, Ccrd_001504, Ccrd_015683, Ccrd_014750, Ccrd_013934, Ccrd_007369, Ccrd_019700, Ccrd_016680, Ccrd_009140
Mixed, incl. R3H-associated N-terminal domain, and PXA domain: Ccrd_004449, Ccrd_015683, Ccrd_013934, Ccrd_007369, Ccrd_009140
TMEM115/Pdh1/Rbl19, and Plant specific mitochondrial import receptor subunit TOM20: Ccrd_006212, Ccrd_004836, Ccrd_002645, Ccrd_014750, Ccrd_019700, Ccrd_016680
Mixed, incl. Quinone binding, and NADH dehydrogenase complex assembly: Ccrd_007539, Ccrd_003561, Ccrd_019860, Ccrd_016157, Ccrd_015014, Ccrd_012538, Ccrd_007357, Ccrd_002604, Ccrd_022649, Ccrd_020255
NADH dehydrogenase complex assembly, and Chloroplast stroma: Ccrd_003561, Ccrd_019860, Ccrd_015014, Ccrd_012538, Ccrd_022649
Mixed, incl. Yae1-like: Ccrd_001324, Ccrd_017476, Ccrd_017474, Ccrd_014143, Ccrd_002030
Mostly uncharacterized, incl. Metallothionein, and PHD - plant homeodomain finger protein: Ccrd_026095, Ccrd_025742, Ccrd_024193, Ccrd_008665, Ccrd_007494, Ccrd_007288, Ccrd_007355, Ccrd_006783, Ccrd_006260, Ccrd_005080, Ccrd_004843, Ccrd_003490, Ccrd_003306, Ccrd_002825, Ccrd_001711, Ccrd_000044, Ccrd_021605, Ccrd_021510, Ccrd_020513, Ccrd_020202, Ccrd_020203, Ccrd_019445, Ccrd_019071, Ccrd_018095, Ccrd_017976, Ccrd_016770, Ccrd_016438, Ccrd_014664, Ccrd_013918, Ccrd_013461, Ccrd_013221, Ccrd_013130, Ccrd_011363, Ccrd_010886, Ccrd_009297, Ccrd_008047, Ccrd_007808, Ccrd_004208, Ccrd_004209, Ccrd_001465, Ccrd_022203, Ccrd_017135, Ccrd_011825, Ccrd_024571, Ccrd_024528, Ccrd_008428, Ccrd_008285, Ccrd_020122, Ccrd_019853, Ccrd_012688
Mixed, incl. Metallothionein, and PTK6 Regulates RHO GTPases, RAS GTPase and MAP kinases: Ccrd_008665, Ccrd_007288, Ccrd_004843, Ccrd_003306, Ccrd_001711, Ccrd_020513, Ccrd_019071, Ccrd_018095, Ccrd_016770, Ccrd_016438, Ccrd_013918, Ccrd_013461, Ccrd_011363, Ccrd_009297, Ccrd_008047, Ccrd_004208, Ccrd_004209, Ccrd_017135, Ccrd_011825, Ccrd_024528, Ccrd_020122, Ccrd_019853, Ccrd_012688
Mixed, incl. Metallothionein, and PTK6 Regulates RHO GTPases, RAS GTPase and MAP kinases: Ccrd_008665, Ccrd_007288, Ccrd_004843, Ccrd_003306, Ccrd_001711, Ccrd_018095, Ccrd_016770, Ccrd_013918, Ccrd_011363, Ccrd_008047, Ccrd_004208, Ccrd_017135, Ccrd_011825, Ccrd_024528, Ccrd_020122, Ccrd_019853, Ccrd_012688
Mostly uncharacterized, incl. Uridine-diphosphatase activity, and MORF/ORRM1/DAG-like: Ccrd_008665, Ccrd_004843, Ccrd_003306, Ccrd_001711, Ccrd_016770, Ccrd_013918, Ccrd_011363, Ccrd_008047, Ccrd_004208, Ccrd_017135, Ccrd_024528
Mixed, incl. Uridine-diphosphatase activity, and MORF/ORRM1/DAG-like: Ccrd_004843, Ccrd_003306, Ccrd_001711, Ccrd_016770, Ccrd_013918, Ccrd_011363
Prefoldin complex: Ccrd_024378, Ccrd_026611, Ccrd_001468, Ccrd_022352, Ccrd_020921
Mixed, incl. Metallothionein, and Cytochrome c oxidase subunit VII: Ccrd_007288, Ccrd_018095, Ccrd_011825, Ccrd_020122, Ccrd_019853, Ccrd_012688
Mixed, incl. PHD - plant homeodomain finger protein, and Protein NEOXANTHIN-DEFICIENT 1-like: Ccrd_026095, Ccrd_024193, Ccrd_007494, Ccrd_007355, Ccrd_006783, Ccrd_006260, Ccrd_005080, Ccrd_003490, Ccrd_002825, Ccrd_000044, Ccrd_021605, Ccrd_021510, Ccrd_020202, Ccrd_020203, Ccrd_019445, Ccrd_017976, Ccrd_014664, Ccrd_013221, Ccrd_013130, Ccrd_010886, Ccrd_007808, Ccrd_001465, Ccrd_022203, Ccrd_024571, Ccrd_008285
Mostly uncharacterized, incl. Fyv7/TAP26, and Apg6 BARA domain: Ccrd_026095, Ccrd_006783, Ccrd_003490, Ccrd_002825, Ccrd_000044, Ccrd_020202, Ccrd_019445, Ccrd_013130, Ccrd_001465, Ccrd_022203, Ccrd_008285
Mixed, incl. Apg6 BARA domain, and Domain of unknown function DUF1995: Ccrd_006783, Ccrd_020202, Ccrd_019445, Ccrd_001465, Ccrd_022203, Ccrd_008285
